L-leucine degradation in Aspergillus ellipticus CBS 707.79

Class: Amino-acid degradation. Proteins placed by automatic annotation (unreviewed entries).

Sub-pathway: (S)-3-hydroxy-3-methylglutaryl-CoA from 3-isovaleryl-CoA
Step 2 of 3: methylcrotonoyl-CoA carboxylase (EC 6.4.1.4). Genes: BO71DRAFT_370797 (A0A319DMT0)
  3-methylbut-2-enoyl-CoA + hydrogencarbonate + ATP = 3-methyl-(2E)-glutaconyl-CoA + ADP + phosphate + H(+) [RHEA:13589]

Not placed at a step:
Member: propionyl-CoA carboxylase (EC 6.4.1.3). Genes: BO71DRAFT_312572 (A0A319F4T8)
  butanoyl-CoA + hydrogencarbonate + ATP = (2S)-ethylmalonyl-CoA + ADP + phosphate + H(+) [RHEA:59520]
  propanoyl-CoA + hydrogencarbonate + ATP = (S)-methylmalonyl-CoA + ADP + phosphate + H(+) [RHEA:23720]
